L-tyrosine biosynthesis in Conexibacter arvalis

Class: Amino-acid biosynthesis. Proteins placed by automatic annotation (unreviewed entries).

Sub-pathway: (4-hydroxyphenyl)pyruvate from prephenate (NAD(+) route)
Step 1 of 1: prephenate dehydrogenase (EC 1.3.1.12). Genes: BDZ31_004295 (A0A840IL92)
  prephenate + NAD(+) = 3-(4-hydroxyphenyl)pyruvate + CO2 + NADH [RHEA:13869]
